A KEGG organism pathway
Organism: Hymenobacter oligotrophus (Prokaryotes > Bacteria > Bacteroidota > Hymenobacter)
Genes are placed on KEGG's reference pathway by orthology. The organism may not use every step.

[Reaction sequence 1]
1. L-Glutamate => L-Glutamyl-tRNA(Glu). tRNA(Glu) + L-Glutamate + ATP <=> L-Glutamyl-tRNA(Glu) + Diphosphate + AMP (R05578, EC 6.1.1.17). Catalysed by glutamyl-tRNA synthetase: D3Y59_13760.
2. L-Glutamyl-tRNA(Glu) => (S)-4-Amino-5-oxopentanoate. L-Glutamyl-tRNA(Glu) + NADPH + H+ <=> (S)-4-Amino-5-oxopentanoate + tRNA(Glu) + NADP+ (R04109, EC 1.2.1.70). Catalysed by glutamyl-tRNA reductase: D3Y59_14035.
3. (S)-4-Amino-5-oxopentanoate => 5-Aminolevulinate. 5-Aminolevulinate <=> (S)-4-Amino-5-oxopentanoate (R02272, EC 5.4.3.8). Catalysed by glutamate-1-semialdehyde 2,1-aminomutase: hemL (D3Y59_06405), D3Y59_07355.
4. 5-Aminolevulinate => Porphobilinogen. 2 5-Aminolevulinate <=> Porphobilinogen + 2 H2O (R00036, EC 4.2.1.24). Catalysed by porphobilinogen synthase: D3Y59_12245.
5. Porphobilinogen => Hydroxymethylbilane. 4 Porphobilinogen + H2O <=> Hydroxymethylbilane + 4 Ammonia (R00084, EC 2.5.1.61). Catalysed by hydroxymethylbilane synthase: D3Y59_16900.
6. Hydroxymethylbilane => Uroporphyrinogen III. Hydroxymethylbilane <=> Uroporphyrinogen III + H2O (R03165, EC 4.2.1.75). Catalysed by uroporphyrinogen-III synthase: D3Y59_14840.
7. Uroporphyrinogen III => Coproporphyrinogen III. Uroporphyrinogen III <=> Coproporphyrinogen III + 4 CO2 (R03197, EC 4.1.1.37). Catalysed by uroporphyrinogen decarboxylase: hemE (D3Y59_08215).
8. Coproporphyrinogen III => Protoporphyrinogen IX. Coproporphyrinogen III + Oxygen <=> Protoporphyrinogen IX + 2 CO2 + 2 H2O (R03220, EC 1.3.3.3). Catalysed by coproporphyrinogen III oxidase: D3Y59_04140.
9. Protoporphyrinogen IX => Protoporphyrin. Protoporphyrinogen IX + 3 Oxygen <=> Protoporphyrin + 3 Hydrogen peroxide (R03222, EC 1.3.3.4). Catalysed by protoporphyrinogen/coproporphyrinogen III oxidase: hemG (D3Y59_01215).
10. Protoporphyrin => Heme. Protoporphyrin + Fe2+ <=> Heme + 2 H+ (R00310, EC 4.98.1.1). Catalysed by protoporphyrin/coproporphyrin ferrochelatase: D3Y59_15350.

[Reaction sequence 2 (genes listed for only part of it)]
1. L-Glutamyl-tRNA(Glu) => (S)-4-Amino-5-oxopentanoate. Reaction R04109 (D3Y59_14035), as in step 2 of reaction sequence 1.
2. (S)-4-Amino-5-oxopentanoate => 5-Aminolevulinate. Reaction R02272 (hemL, D3Y59_07355), as in step 3 of reaction sequence 1.
3. 5-Aminolevulinate => Porphobilinogen. Reaction R00036 (D3Y59_12245), as in step 4 of reaction sequence 1.
4. Porphobilinogen => Hydroxymethylbilane. Reaction R00084 (D3Y59_16900), as in step 5 of reaction sequence 1.
5. Hydroxymethylbilane => Uroporphyrinogen III. Reaction R03165 (D3Y59_14840), as in step 6 of reaction sequence 1.
6. Uroporphyrinogen III => Coproporphyrinogen III. Reaction R03197 (hemE), as in step 7 of reaction sequence 1.
7. Coproporphyrinogen III => Coproporphyrin III. Coproporphyrinogen III + 3 Oxygen <=> Coproporphyrin III + 3 Hydrogen peroxide (R04178, EC 1.3.3.15). Catalysed by protoporphyrinogen/coproporphyrinogen III oxidase: hemG.
8. Coproporphyrin III => Fe-coproporphyrin III. Fe-coproporphyrin III + 2 H+ <=> Coproporphyrin III + Fe2+ (R11329, EC 4.99.1.9). Catalysed by protoporphyrin/coproporphyrin ferrochelatase: D3Y59_15350.
9. Fe-coproporphyrin III => Heme. Reaction R11522. No gene is listed for this step.

[Further reactions]
* Uroporphyrinogen III => Precorrin 2. 2 S-Adenosyl-L-methionine + Uroporphyrinogen III <=> 2 S-Adenosyl-L-homocysteine + Precorrin 2 (R03194, EC 2.1.1.107). Catalysed by uroporphyrin-III C-methyltransferase: cobA (D3Y59_15325).
* Cob(II)yrinate a,c diamide => Adenosyl cobyrinate a,c diamide. 2 ATP + 2 Cob(II)yrinate a,c diamide + [Reduced NADPH---hemoprotein reductase] <=> 2 Triphosphate + 2 Adenosyl cobyrinate a,c diamide + [Oxidized NADPH---hemoprotein reductase] (R12184, EC 2.5.1.17). Catalysed by cob(I)alamin adenosyltransferase: D3Y59_00145.
* Dimethylbenzimidazole => N1-(5-Phospho-alpha-D-ribosyl)-5,6-dimethylbenzimidazole. Nicotinate D-ribonucleotide + Dimethylbenzimidazole <=> Nicotinate + N1-(5-Phospho-alpha-D-ribosyl)-5,6-dimethylbenzimidazole + H+ (R04148, EC 2.4.2.21). Catalysed by nicotinate-nucleotide--dimethylbenzimidazole phosphoribosyltransferase: cobT (D3Y59_01065).
* N1-(5-Phospho-alpha-D-ribosyl)-5,6-dimethylbenzimidazole => alpha-Ribazole. N1-(5-Phospho-alpha-D-ribosyl)-5,6-dimethylbenzimidazole + H2O <=> alpha-Ribazole + Orthophosphate (R04594, EC 3.1.3.73). Catalysed by alpha-ribazole phosphatase: D3Y59_01075.
* Adenosine-GDP-cobinamide + alpha-Ribazole => Cobamide coenzyme. Cobamide coenzyme + GMP <=> Adenosine-GDP-cobinamide + alpha-Ribazole (R05223, EC 2.7.8.26). Catalysed by adenosylcobinamide-GDP ribazoletransferase: D3Y59_01070.
* Cob(I)yrinate a,c diamide => Adenosyl cobyrinate a,c diamide. Cob(I)yrinate a,c diamide + ATP <=> Adenosyl cobyrinate a,c diamide + Triphosphate (R05220, EC 2.5.1.17). Catalysed by cob(I)alamin adenosyltransferase: D3Y59_00145.
* Uroporphyrinogen I => Coproporphyrinogen I. Uroporphyrinogen I <=> Coproporphyrinogen I + 4 CO2 (R04972, EC 4.1.1.37). Catalysed by uroporphyrinogen decarboxylase: hemE.
* Protoporphyrin => Magnesium protoporphyrin. ATP + Protoporphyrin + Magnesium cation + H2O <=> ADP + Orthophosphate + Magnesium protoporphyrin + 2 H+ (R03877, EC 6.6.1.1). Catalysed by magnesium chelatase subunit I: D3Y59_05625.
* Heme => Heme O. Heme + H2O + trans,trans-Farnesyl diphosphate <=> Heme O + Diphosphate (R07411, EC 2.5.1.141). Catalysed by heme o synthase: cyoE (D3Y59_00385).
* Heme O => Heme A. Heme O + H2O + 2 Acceptor <=> Heme A + 2 Reduced acceptor (R07412, EC 1.17.99.9). Catalysed by heme a synthase: D3Y59_00380.
* Cob(I)alamin => Cobamide coenzyme. ATP + Cob(I)alamin <=> Triphosphate + Cobamide coenzyme (R01492, EC 2.5.1.17). Catalysed by cob(I)alamin adenosyltransferase: D3Y59_00145.
* Cobinamide => Adenosyl cobinamide. ATP + Cobinamide <=> Triphosphate + Adenosyl cobinamide (R07268, EC 2.5.1.17). Catalysed by cob(I)alamin adenosyltransferase: D3Y59_00145.

This pathway is Porphyrin metabolism - Hymenobacter oligotrophus.
KEGG pathway hyh00860
Class: Metabolism > Metabolism of cofactors and vitamins

[Modules complete in this genome]
* Heme biosynthesis, plants and bacteria, glutamate => heme (M00121)
